Organism: Gallus gallus

Receptors in cell-cell communication lists:
- ACVR1B: listed by ConnectomeDB2025; inferred from the human pair; PMID 22155034
- ACVR2A (Activin receptor type-2A): listed by ConnectomeDB2025; inferred from the human pair; PMID 22155034
- ATVR1: listed by ConnectomeDB2025; inferred from the human pair; PMID 22155034
- BMPR1A: listed by ConnectomeDB2025; inferred from the human pair; PMID 22155034
- TGFBR1: listed by ConnectomeDB2025; inferred from the human pair; PMID 21518866
- TGFBR2 (TGF-beta receptor type-2): listed by ConnectomeDB2025; inferred from the human pair; PMID 21518866

Ligand: GDF10